Porphyrin metabolism - Shewanella halifaxensis
KEGG pathway shl00860
Organism: Shewanella halifaxensis (Prokaryotes > Bacteria > other Gammaproteobacteria > Shewanella)
Projected from a reference pathway through KEGG orthologs, so not all of it need apply to this organism.
Class: Metabolism > Metabolism of cofactors and vitamins

[Heme biosynthesis, plants and bacteria, glutamate => heme (module M00121, complete in this genome)]
Step 1: L-Glutamate => L-Glutamyl-tRNA(Glu). tRNA(Glu) + L-Glutamate + ATP <=> L-Glutamyl-tRNA(Glu) + Diphosphate + AMP (R05578, EC 6.1.1.17). Catalysed by glutamyl-tRNA synthetase: Shal_1539.
Step 2: L-Glutamyl-tRNA(Glu) => (S)-4-Amino-5-oxopentanoate. L-Glutamyl-tRNA(Glu) + NADPH + H+ <=> (S)-4-Amino-5-oxopentanoate + tRNA(Glu) + NADP+ (R04109, EC 1.2.1.70). Catalysed by glutamyl-tRNA reductase: Shal_3212.
Step 3: (S)-4-Amino-5-oxopentanoate => 5-Aminolevulinate. 5-Aminolevulinate <=> (S)-4-Amino-5-oxopentanoate (R02272, EC 5.4.3.8). Catalysed by glutamate-1-semialdehyde 2,1-aminomutase: Shal_1021, Shal_2957.
Step 4: 5-Aminolevulinate => Porphobilinogen. 2 5-Aminolevulinate <=> Porphobilinogen + 2 H2O (R00036, EC 4.2.1.24). Catalysed by porphobilinogen synthase: Shal_3888.
Step 5: Porphobilinogen => Hydroxymethylbilane. 4 Porphobilinogen + H2O <=> Hydroxymethylbilane + 4 Ammonia (R00084, EC 2.5.1.61). Catalysed by hydroxymethylbilane synthase: Shal_3917.
Step 6: Hydroxymethylbilane => Uroporphyrinogen III. Hydroxymethylbilane <=> Uroporphyrinogen III + H2O (R03165, EC 4.2.1.75). Catalysed by uroporphyrinogen-III synthase: Shal_3918.
Step 7: Uroporphyrinogen III => Coproporphyrinogen III. Uroporphyrinogen III <=> Coproporphyrinogen III + 4 CO2 (R03197, EC 4.1.1.37). Catalysed by uroporphyrinogen decarboxylase: Shal_0484.
Step 8: Coproporphyrinogen III => Protoporphyrinogen IX. Coproporphyrinogen III + Oxygen <=> Protoporphyrinogen IX + 2 CO2 + 2 H2O (R03220, EC 1.3.3.3). Catalysed by coproporphyrinogen III oxidase: Shal_0034. Alternatively: Coproporphyrinogen III + 2 S-Adenosyl-L-methionine <=> Protoporphyrinogen IX + 2 CO2 + 2 L-Methionine + 2 5'-Deoxyadenosine (R06895, EC 1.3.98.3). Catalysed by oxygen-independent coproporphyrinogen III oxidase: Shal_4226.
Step 9: Protoporphyrinogen IX => Protoporphyrin. Protoporphyrinogen IX + 3 Quinone <=> Protoporphyrin + 3 Hydroquinone (R09489, EC 1.3.5.3). Catalysed by menaquinone-dependent protoporphyrinogen oxidase: Shal_0022, Shal_3525, Shal_0020.
Step 10: Protoporphyrin => Heme. Protoporphyrin + Fe2+ <=> Heme + 2 H+ (R00310, EC 4.98.1.1). Catalysed by protoporphyrin/coproporphyrin ferrochelatase: Shal_1175, Shal_1599.

[Cobalamin biosynthesis, cobyrinate a,c-diamide => cobalamin (module M00122, complete in this genome)]
Step 1: Cob(II)yrinate a,c diamide => Adenosyl cobyrinate a,c diamide. 2 ATP + 2 Cob(II)yrinate a,c diamide + [Reduced NADPH---hemoprotein reductase] <=> 2 Triphosphate + 2 Adenosyl cobyrinate a,c diamide + [Oxidized NADPH---hemoprotein reductase] (R12184, EC 2.5.1.17). Catalysed by cob(I)alamin adenosyltransferase: Shal_3453.
Step 2: Adenosyl cobyrinate a,c diamide => Adenosyl cobyrinate hexaamide. Adenosyl cobyrinate a,c diamide + 4 L-Glutamine + 4 ATP + 4 H2O <=> Adenosyl cobyrinate hexaamide + 4 L-Glutamate + 4 Orthophosphate + 4 ADP (R05225, EC 6.3.5.10). Catalysed by adenosylcobyric acid synthase: Shal_3454.
Step 3: Adenosyl cobyrinate hexaamide => Adenosyl cobinamide. ATP + Adenosyl cobyrinate hexaamide + (R)-1-Aminopropan-2-ol <=> ADP + Orthophosphate + Adenosyl cobinamide (R07302, EC 6.3.1.10). Catalysed by adenosylcobinamide-phosphate synthase: Shal_1050.
Step 4: Adenosyl cobinamide => Adenosyl cobinamide phosphate. Adenosyl cobinamide + ATP <=> Adenosyl cobinamide phosphate + ADP (R05221, EC 2.7.1.156). Catalysed by adenosylcobinamide kinase / adenosylcobinamide-phosphate guanylyltransferase: Shal_3455. Alternatively: Adenosyl cobinamide + GTP <=> Adenosyl cobinamide phosphate + GDP (R06558, EC 2.7.1.156). Catalysed by adenosylcobinamide kinase / adenosylcobinamide-phosphate guanylyltransferase: Shal_3455.
  Alternative to steps 3-4: Adenosyl cobyrinate hexaamide => Adenosyl cobinamide phosphate. Adenosyl cobyrinate hexaamide + D-1-Aminopropan-2-ol O-phosphate + ATP <=> Adenosyl cobinamide phosphate + ADP + Orthophosphate (R06529, EC 6.3.1.10). Catalysed by adenosylcobinamide-phosphate synthase: Shal_1050.
Step 5: Adenosyl cobinamide phosphate => Adenosine-GDP-cobinamide. Adenosyl cobinamide phosphate + GTP <=> Adenosine-GDP-cobinamide + Diphosphate (R05222, EC 2.7.7.62). Catalysed by adenosylcobinamide kinase / adenosylcobinamide-phosphate guanylyltransferase: Shal_3455.
Step 6: New starting compound: Dimethylbenzimidazole => N1-(5-Phospho-alpha-D-ribosyl)-5,6-dimethylbenzimidazole. Nicotinate D-ribonucleotide + Dimethylbenzimidazole <=> Nicotinate + N1-(5-Phospho-alpha-D-ribosyl)-5,6-dimethylbenzimidazole + H+ (R04148, EC 2.4.2.21). Catalysed by nicotinate-nucleotide--dimethylbenzimidazole phosphoribosyltransferase: Shal_3458.
Step 7: N1-(5-Phospho-alpha-D-ribosyl)-5,6-dimethylbenzimidazole => alpha-Ribazole. N1-(5-Phospho-alpha-D-ribosyl)-5,6-dimethylbenzimidazole + H2O <=> alpha-Ribazole + Orthophosphate (R04594, EC 3.1.3.73). Catalysed by alpha-ribazole phosphatase: Shal_3461.
Step 8: Adenosine-GDP-cobinamide + alpha-Ribazole => Cobamide coenzyme. Cobamide coenzyme + GMP <=> Adenosine-GDP-cobinamide + alpha-Ribazole (R05223, EC 2.7.8.26). Catalysed by adenosylcobinamide-GDP ribazoletransferase: Shal_3456.

[Siroheme biosynthesis, glutamyl-tRNA => siroheme (module M00846, partly present)]
Step 1: L-Glutamyl-tRNA(Glu) => (S)-4-Amino-5-oxopentanoate. Reaction R04109 (Shal_3212), as in step 2 of module M00121.
Step 2: (S)-4-Amino-5-oxopentanoate => 5-Aminolevulinate. Reaction R02272 (Shal_1021, Shal_2957), as in step 3 of module M00121.
Step 3: 5-Aminolevulinate => Porphobilinogen. Reaction R00036 (Shal_3888), as in step 4 of module M00121.
Step 4: Porphobilinogen => Hydroxymethylbilane. Reaction R00084 (Shal_3917), as in step 5 of module M00121.
Step 5: Hydroxymethylbilane => Uroporphyrinogen III. Reaction R03165 (Shal_3918), as in step 6 of module M00121.
Step 6: Uroporphyrinogen III => Precorrin 2. 2 S-Adenosyl-L-methionine + Uroporphyrinogen III <=> 2 S-Adenosyl-L-homocysteine + Precorrin 2 (R03194, EC 2.1.1.107). Catalysed by uroporphyrin-III C-methyltransferase: Shal_3534; uroporphyrin-III C-methyltransferase: Shal_3919.
Step 7: Precorrin 2 => Sirohydrochlorin. Precorrin 2 + NAD+ <=> Sirohydrochlorin + NADH + H+ (R03947, EC 1.3.1.76). Catalysed by precorrin-2 dehydrogenase: Shal_1560.
Step 8: Sirohydrochlorin => Siroheme. Reaction R02864. No gene is listed for this step.

[Further reactions]
  Coproporphyrin III => Fe-coproporphyrin III. Fe-coproporphyrin III + 2 H+ <=> Coproporphyrin III + Fe2+ (R11329, EC 4.99.1.9). Catalysed by protoporphyrin/coproporphyrin ferrochelatase: Shal_1175, Shal_1599.
  Cob(I)yrinate a,c diamide => Adenosyl cobyrinate a,c diamide. Cob(I)yrinate a,c diamide + ATP <=> Adenosyl cobyrinate a,c diamide + Triphosphate (R05220, EC 2.5.1.17). Catalysed by cob(I)alamin adenosyltransferase: Shal_3453.
  Uroporphyrinogen I => Coproporphyrinogen I. Uroporphyrinogen I <=> Coproporphyrinogen I + 4 CO2 (R04972, EC 4.1.1.37). Catalysed by uroporphyrinogen decarboxylase: Shal_0484.
  Fe2+ => Fe3+. Oxygen + 4 Fe2+ + 4 H+ <=> 4 Fe3+ + 2 H2O (R00078, EC 1.16.3.1). Catalysed by bacterioferritin: Shal_3178, Shal_3179.
  Heme => Heme O. Heme + H2O + trans,trans-Farnesyl diphosphate <=> Heme O + Diphosphate (R07411, EC 2.5.1.141). Catalysed by heme o synthase: Shal_0251.
  Heme O => Heme A. Heme O + H2O + 2 Acceptor <=> Heme A + 2 Reduced acceptor (R07412, EC 1.17.99.9). Catalysed by heme a synthase: Shal_0252.
  Heme => Biliverdin-IX-delta + Fe2+. Heme + 3 Reduced acceptor + 3 Oxygen <=> Biliverdin-IX-delta + CO + Fe2+ + 3 Acceptor + 3 H2O (R11816, EC 1.14.99.58). Catalysed by heme oxygenase (biliverdin-IX-beta and delta-forming): Shal_3397.
  Heme => Biliverdin-IX-beta + Fe2+. Heme + 3 Reduced acceptor + 3 Oxygen <=> Biliverdin-IX-beta + CO + Fe2+ + 3 Acceptor + 3 H2O (R11817, EC 1.14.99.58). Catalysed by heme oxygenase (biliverdin-IX-beta and delta-forming): Shal_3397.
  Cob(I)alamin => Cobamide coenzyme. ATP + Cob(I)alamin <=> Triphosphate + Cobamide coenzyme (R01492, EC 2.5.1.17). Catalysed by cob(I)alamin adenosyltransferase: Shal_3453.
  Cobinamide => Adenosyl cobinamide. ATP + Cobinamide <=> Triphosphate + Adenosyl cobinamide (R07268, EC 2.5.1.17). Catalysed by cob(I)alamin adenosyltransferase: Shal_3453.

[Modules complete in this genome]
  Heme biosynthesis, plants and bacteria, glutamate => heme (M00121)
  Cobalamin biosynthesis, cobyrinate a,c-diamide => cobalamin (M00122)
